Benzoate degradation in unclassified Clostridiales (metagenomic species pangenome msp_0323)
Subsystem of Gut microbiome atlas model msp_0323, a genome-scale metabolic model of unclassified Clostridiales (metagenomic species pangenome msp_0323). It holds 9 reactions.
The model file names no subsystems; reactions are grouped by the subsystem or pathway that their identifiers have in BiGG, VMH, KEGG or MetaCyc, so a group may be only a fragment of its pathway.

- 4-Carboxy-4-hydroxy-2-oxoadipate => Pyruvate + Oxaloacetate in the cytosol. 4-Hydroxy-4-carboxymethyl-2-oxoglutarate pyruvate-lyase (EC 4.1.3.17), no gene assigned.
- 2 Pyruvate => Parapyruvate in the cytosol. 4-Hydroxy-4-methyl-2-oxoglutarate pyruvate-lyase (EC 4.1.3.17), no gene assigned.
- NADPH + O2 + H+ + 4-Hydroxybenzoate => H2O + NADP + Protocatechuate in the cytosol. 4-hydroxybenzoate,NADH:oxygen oxidoreductase (3-hydroxylating) (EC 1.14.13.2, 1.14.13.33), no gene assigned.
- O2 + Protocatechuate => 2 H+ + 3-Carboxy-cis,cis-muconate in the cytosol. Protocatechuate:oxygen 3,4-oxidoreductase (decyclizing) (EC 1.13.11.3), no gene assigned.
- 4-Carboxymuconolactone <=> H+ + 3-Carboxy-cis,cis-muconate in the cytosol. 2-Carboxy-2,5-dihydro-5-oxofuran-2-acetate lyase (decyclizing) (EC 5.5.1.2), no gene assigned.
- NADPH + H+ + Acetoacetyl-CoA => NADP + (S)-3-Hydroxybutyryl-CoA in the cytosol. (S)-3-Hydroxybutanoyl-CoA:NADP+ oxidoreductase (EC 1.1.1.157), no gene assigned.
- H+ + 4-Carboxymuconolactone <=> CO2 + 3-oxoadipate-enol-lactone in the cytosol. 4-Carboxymuconolactone carboxy-lyase (EC 4.1.1.44), no gene assigned.
- H2O + 3-oxoadipate-enol-lactone => H+ + 3-Oxoadipate in the cytosol. 4-Carboxymethylbut-3-en-4-olide enol-lactonohydrolase (EC 3.1.1.24), no gene assigned.
- Succinyl-CoA + 3-Oxoadipate <=> Succinate + 3-Oxoadipyl-CoA in the cytosol. Succinyl-CoA:3-oxoadipate CoA-transferase (EC 2.8.3.6), no gene assigned.